Pathway: Purine metabolism - Vibrio campbellii ATCC BAA-1116
KEGG pathway vha00230
Organism: Vibrio campbellii ATCC BAA-1116 (Prokaryotes > Bacteria > other Gammaproteobacteria > Vibrio)
Genes are placed on KEGG's reference pathway by orthology. The organism may not use every step.
Class: Metabolism > Nucleotide metabolism

De novo purine biosynthesis, PRPP + glutamine => IMP (module M00048, complete in this genome):
(1) 5-Phospho-alpha-D-ribose 1-diphosphate + L-Glutamine => 5-Phosphoribosylamine. 5-Phosphoribosylamine + Diphosphate + L-Glutamate <=> L-Glutamine + 5-Phospho-alpha-D-ribose 1-diphosphate + H2O (R01072, EC 2.4.2.14). Catalysed by amidophosphoribosyltransferase: VIBHAR_03095.
(2) 5-Phosphoribosylamine => 5'-Phosphoribosylglycinamide. ATP + 5-Phosphoribosylamine + Glycine <=> ADP + Orthophosphate + 5'-Phosphoribosylglycinamide (R04144, EC 6.3.4.13). Catalysed by phosphoribosylamine---glycine ligase: VIBHAR_00211.
(3) 5'-Phosphoribosylglycinamide => 5'-Phosphoribosyl-N-formylglycinamide. 10-Formyltetrahydrofolate + 5'-Phosphoribosylglycinamide <=> Tetrahydrofolate + 5'-Phosphoribosyl-N-formylglycinamide (R04325, EC 2.1.2.2). Catalysed by phosphoribosylglycinamide formyltransferase 1: VIBHAR_03201. Alternatively: Formate + ATP + 5'-Phosphoribosylglycinamide <=> ADP + Orthophosphate + 5'-Phosphoribosyl-N-formylglycinamide (R06974, EC 6.3.1.21). Catalysed by phosphoribosylglycinamide formyltransferase 2: VIBHAR_02115.
(4) 5'-Phosphoribosyl-N-formylglycinamide => 2-(Formamido)-N1-(5'-phosphoribosyl)acetamidine. ATP + 5'-Phosphoribosyl-N-formylglycinamide + L-Glutamine + H2O <=> ADP + Orthophosphate + 2-(Formamido)-N1-(5'-phosphoribosyl)acetamidine + L-Glutamate (R04463, EC 6.3.5.3). Catalysed by phosphoribosylformylglycinamidine synthase: VIBHAR_01150.
(5) 2-(Formamido)-N1-(5'-phosphoribosyl)acetamidine => Aminoimidazole ribotide. ATP + 2-(Formamido)-N1-(5'-phosphoribosyl)acetamidine <=> ADP + Orthophosphate + Aminoimidazole ribotide (R04208, EC 6.3.3.1). Catalysed by phosphoribosylformylglycinamidine cyclo-ligase: VIBHAR_03200.
(6) Aminoimidazole ribotide => 5-Carboxyamino-1-(5-phospho-D-ribosyl)imidazole. ATP + Aminoimidazole ribotide + HCO3- <=> ADP + Orthophosphate + 5-Carboxyamino-1-(5-phospho-D-ribosyl)imidazole (R07404, EC 6.3.4.18). Catalysed by 5-(carboxyamino)imidazole ribonucleotide synthase: VIBHAR_00386.
(7) 5-Carboxyamino-1-(5-phospho-D-ribosyl)imidazole <=> 1-(5-Phospho-D-ribosyl)-5-amino-4-imidazolecarboxylate (R07405, EC 5.4.99.18). Catalysed by 5-(carboxyamino)imidazole ribonucleotide mutase: VIBHAR_00385.
(8) 1-(5-Phospho-D-ribosyl)-5-amino-4-imidazolecarboxylate <=> 1-(5'-Phosphoribosyl)-5-amino-4-(N-succinocarboxamide)-imidazole. ATP + 1-(5-Phospho-D-ribosyl)-5-amino-4-imidazolecarboxylate + L-Aspartate <=> ADP + Orthophosphate + 1-(5'-Phosphoribosyl)-5-amino-4-(N-succinocarboxamide)-imidazole (R04591, EC 6.3.2.6). Catalysed by phosphoribosylaminoimidazole-succinocarboxamide synthase: VIBHAR_02039.
(9) 1-(5'-Phosphoribosyl)-5-amino-4-(N-succinocarboxamide)-imidazole <=> 1-(5'-Phosphoribosyl)-5-amino-4-imidazolecarboxamide. 1-(5'-Phosphoribosyl)-5-amino-4-(N-succinocarboxamide)-imidazole <=> Fumarate + 1-(5'-Phosphoribosyl)-5-amino-4-imidazolecarboxamide (R04559, EC 4.3.2.2). Catalysed by adenylosuccinate lyase: VIBHAR_01822.
(10) 1-(5'-Phosphoribosyl)-5-amino-4-imidazolecarboxamide => 1-(5'-Phosphoribosyl)-5-formamido-4-imidazolecarboxamide. 10-Formyltetrahydrofolate + 1-(5'-Phosphoribosyl)-5-amino-4-imidazolecarboxamide <=> Tetrahydrofolate + 1-(5'-Phosphoribosyl)-5-formamido-4-imidazolecarboxamide (R04560, EC 2.1.2.3). Catalysed by phosphoribosylaminoimidazolecarboxamide formyltransferase / IMP cyclohydrolase: VIBHAR_00210.
(11) 1-(5'-Phosphoribosyl)-5-formamido-4-imidazolecarboxamide <=> IMP. IMP + H2O <=> 1-(5'-Phosphoribosyl)-5-formamido-4-imidazolecarboxamide (R01127, EC 3.5.4.10). Catalysed by phosphoribosylaminoimidazolecarboxamide formyltransferase / IMP cyclohydrolase: VIBHAR_00210.

Guanine ribonucleotide biosynthesis, IMP => GDP,GTP (module M00050, complete in this genome):
(1) IMP => Xanthosine 5'-phosphate. IMP + NAD+ + H2O <=> Xanthosine 5'-phosphate + NADH + H+ (R01130, EC 1.1.1.205). Catalysed by IMP dehydrogenase: VIBHAR_01076.
(2) Xanthosine 5'-phosphate => GMP. ATP + Xanthosine 5'-phosphate + Ammonia <=> AMP + Diphosphate + GMP (R01230, EC 6.3.5.2). Catalysed by GMP synthase (glutamine-hydrolysing): VIBHAR_01077. Alternatively: ATP + Xanthosine 5'-phosphate + L-Glutamine + H2O <=> AMP + Diphosphate + GMP + L-Glutamate (R01231, EC 6.3.5.2). Catalysed by GMP synthase (glutamine-hydrolysing): VIBHAR_01077.
(3) GMP <=> GDP. ATP + GMP <=> ADP + GDP (R00332, EC 2.7.4.8). Catalysed by guanylate kinase: VIBHAR_00630.
(4) GDP <=> GTP. ATP + GDP <=> ADP + GTP (R00330, EC 2.7.4.6). Catalysed by nucleoside-diphosphate kinase: VIBHAR_01064.

Adenine ribonucleotide biosynthesis, IMP => ADP,ATP (module M00049, complete in this genome):
(1) IMP => N6-(1,2-Dicarboxyethyl)-AMP. GTP + IMP + L-Aspartate <=> GDP + Orthophosphate + N6-(1,2-Dicarboxyethyl)-AMP (R01135, EC 6.3.4.4). Catalysed by adenylosuccinate synthase: VIBHAR_00089, VIBHAR_06512.
(2) N6-(1,2-Dicarboxyethyl)-AMP => AMP. N6-(1,2-Dicarboxyethyl)-AMP <=> Fumarate + AMP (R01083, EC 4.3.2.2). Catalysed by adenylosuccinate lyase: VIBHAR_01822.
(3) AMP <=> ADP. ATP + AMP <=> 2 ADP (R00127, EC 2.7.4.3). Catalysed by adenylate kinase: VIBHAR_01328.
(4) ADP <=> ATP. ATP + NDP <=> ADP + Nucleoside triphosphate (R00331, EC 2.7.4.6). Catalysed by nucleoside-diphosphate kinase: VIBHAR_01064.

Deoxyribonucleotide biosynthesis, ADP/GDP/CDP/UDP => dATP/dGTP/dCTP/dUTP (module M00053, complete in this genome):
(1) ADP => dADP. dADP + Thioredoxin disulfide + H2O <=> Thioredoxin + ADP (R02017, EC 1.17.4.1). Catalysed by ribonucleoside-diphosphate reductase alpha chain: VIBHAR_02733; ribonucleoside-diphosphate reductase beta chain: VIBHAR_02734.
(2) dADP <=> dATP. ATP + dADP <=> ADP + dATP (R01137, EC 2.7.4.6). Catalysed by nucleoside-diphosphate kinase: VIBHAR_01064.
(3) New starting compound: GDP => dGDP. dGDP + Thioredoxin disulfide + H2O <=> GDP + Thioredoxin (R02019, EC 1.17.4.1). Catalysed by ribonucleoside-diphosphate reductase alpha chain: VIBHAR_02733; ribonucleoside-diphosphate reductase beta chain: VIBHAR_02734.
(4) dGDP <=> dGTP. ATP + dGDP <=> ADP + dGTP (R01857, EC 2.7.4.6). Catalysed by nucleoside-diphosphate kinase: VIBHAR_01064.
(5) New starting compound: CDP => dCDP. dCDP + Thioredoxin disulfide + H2O <=> Thioredoxin + CDP (R02024, EC 1.17.4.1). Catalysed by ribonucleoside-diphosphate reductase alpha chain: VIBHAR_02733; ribonucleoside-diphosphate reductase beta chain: VIBHAR_02734.
(6) dCDP => dCTP. ATP + dCDP <=> ADP + dCTP (R02326, EC 2.7.4.6). Catalysed by nucleoside-diphosphate kinase: VIBHAR_01064.
(7) New starting compound: UDP => dUDP. dUDP + Thioredoxin disulfide + H2O <=> Thioredoxin + UDP (R02018, EC 1.17.4.1). Catalysed by ribonucleoside-diphosphate reductase alpha chain: VIBHAR_02733; ribonucleoside-diphosphate reductase beta chain: VIBHAR_02734.
(8) dUDP => dUTP. ATP + dUDP <=> ADP + dUTP (R02331, EC 2.7.4.6). Catalysed by nucleoside-diphosphate kinase: VIBHAR_01064.

Adenine ribonucleotide degradation, AMP => Urate (module M00958, partly present):
(1) AMP => IMP. Reaction R00181. No gene is listed for this step.
(2) IMP => Inosine. IMP + H2O <=> Inosine + Orthophosphate (R01126, EC 3.1.3.5). Catalysed by 5'-nucleotidase: VIBHAR_01196, VIBHAR_05914; 5'/3'-nucleotidase: VIBHAR_03520; 5'-nucleotidase / UDP-sugar diphosphatase: VIBHAR_01256, VIBHAR_02665.
(3) From the substrate of step 1: AMP => Adenosine. AMP + H2O <=> Adenosine + Orthophosphate (R00183, EC 3.1.3.5). Catalysed by 5'-nucleotidase: VIBHAR_01196, VIBHAR_05914; 5'/3'-nucleotidase: VIBHAR_03520; 5'-nucleotidase / UDP-sugar diphosphatase: VIBHAR_01256, VIBHAR_02665.
(4) Adenosine => Inosine. Adenosine + H2O <=> Inosine + Ammonia (R01560, EC 3.5.4.4). Catalysed by adenosine deaminase: VIBHAR_00582; purine-nucleoside/S-methyl-5'-thioadenosine phosphorylase / adenosine deaminase: VIBHAR_01006.
(5) Inosine <=> Hypoxanthine. Inosine + Orthophosphate <=> Hypoxanthine + alpha-D-Ribose 1-phosphate (R01863, EC 2.4.2.1). Catalysed by purine-nucleoside phosphorylase: VIBHAR_03374, VIBHAR_05118; purine-nucleoside/S-methyl-5'-thioadenosine phosphorylase / adenosine deaminase: VIBHAR_01006; purine/pyrimidine-nucleoside phosphorylase: VIBHAR_06952.
(6) Hypoxanthine => Xanthine. Reaction R01768 or R01769. No gene is listed for this step.
(7) Xanthine => Urate. Reaction R02103 or R02107. No gene is listed for this step.

Guanine ribonucleotide degradation, GMP => Urate (module M00959, partly present):
(1) GMP => Guanosine. GMP + H2O <=> Guanosine + Orthophosphate (R01227, EC 3.1.3.5). Catalysed by 5'-nucleotidase: VIBHAR_01196, VIBHAR_05914; 5'/3'-nucleotidase: VIBHAR_03520; 5'-nucleotidase / UDP-sugar diphosphatase: VIBHAR_01256, VIBHAR_02665.
(2) Guanosine <=> Guanine. Guanosine + Orthophosphate <=> Guanine + alpha-D-Ribose 1-phosphate (R02147, EC 2.4.2.1). Catalysed by purine-nucleoside phosphorylase: VIBHAR_03374, VIBHAR_05118; purine-nucleoside/S-methyl-5'-thioadenosine phosphorylase / adenosine deaminase: VIBHAR_01006; purine/pyrimidine-nucleoside phosphorylase: VIBHAR_06952.
(3) Guanine => Xanthine. Guanine + H2O <=> Xanthine + Ammonia (R01676, EC 3.5.4.3). Catalysed by guanine deaminase: VIBHAR_01787.
(4) Xanthine => Urate. Reaction R02103 or R02107. No gene is listed for this step.

Further reactions:
  D-Ribose 5-phosphate => 5-Phospho-alpha-D-ribose 1-diphosphate. ATP + D-Ribose 5-phosphate <=> AMP + 5-Phospho-alpha-D-ribose 1-diphosphate (R01049, EC 2.7.6.1). Catalysed by ribose-phosphate pyrophosphokinase: VIBHAR_01246.
  1-(5'-Phosphoribosyl)-5-amino-4-imidazolecarboxamide <=> 5-Amino-4-imidazolecarboxyamide. 1-(5'-Phosphoribosyl)-5-amino-4-imidazolecarboxamide + Diphosphate <=> 5-Amino-4-imidazolecarboxyamide + 5-Phospho-alpha-D-ribose 1-diphosphate (R04378, EC 2.4.2.7). Catalysed by adenine phosphoribosyltransferase: VIBHAR_03088.
  AMP => Adenine. AMP + H2O <=> Adenine + D-Ribose 5-phosphate (R00182, EC 3.2.2.4). Catalysed by pyrimidine/purine-5'-nucleotide nucleosidase: VIBHAR_01190.
  Adenine => Hypoxanthine. Adenine + H2O <=> Hypoxanthine + Ammonia (R01244, EC 3.5.4.2). Catalysed by adenine deaminase: VIBHAR_06421.
  Hypoxanthine => IMP. IMP + Diphosphate <=> Hypoxanthine + 5-Phospho-alpha-D-ribose 1-diphosphate (R01132, EC 2.4.2.8). Catalysed by hypoxanthine phosphoribosyltransferase: VIBHAR_03458.
  Adenine <=> Deoxyadenosine. Deoxyadenosine + Orthophosphate <=> Adenine + 2-Deoxy-D-ribose 1-phosphate (R02557, EC 2.4.2.1). Catalysed by purine-nucleoside phosphorylase: VIBHAR_03374, VIBHAR_05118.
  dAMP <=> dADP. ATP + dAMP <=> ADP + dADP (R01547, EC 2.7.4.3). Catalysed by adenylate kinase: VIBHAR_01328.
  dAMP <=> Deoxyadenosine. dAMP + H2O <=> Deoxyadenosine + Orthophosphate (R02088, EC 3.1.3.5, 3.1.3.89). Catalysed by 5'-nucleotidase: VIBHAR_01196, VIBHAR_05914; 5'/3'-nucleotidase: VIBHAR_03520; 5'-deoxynucleotidase: VIBHAR_01426; 5'-nucleotidase / UDP-sugar diphosphatase: VIBHAR_01256, VIBHAR_02665.
  Deoxyadenosine => Deoxyinosine. Deoxyadenosine + H2O <=> Deoxyinosine + Ammonia (R02556, EC 3.5.4.4). Catalysed by adenosine deaminase: VIBHAR_00582.
  Deoxyinosine <=> Hypoxanthine. Deoxyinosine + Orthophosphate <=> Hypoxanthine + 2-Deoxy-D-ribose 1-phosphate (R02748, EC 2.4.2.1). Catalysed by purine-nucleoside phosphorylase: VIBHAR_03374, VIBHAR_05118.
  AMP <=> Adenine. AMP + Diphosphate <=> Adenine + 5-Phospho-alpha-D-ribose 1-diphosphate (R00190, EC 2.4.2.7). Catalysed by adenine phosphoribosyltransferase: VIBHAR_03088.
  Inosine <=> IMP. ATP + Inosine <=> ADP + IMP (R01131, EC 2.7.1.73). Catalysed by inosine kinase: VIBHAR_01826, VIBHAR_05942.
  Adenosine <=> Adenine. Adenosine + Orthophosphate <=> Adenine + alpha-D-Ribose 1-phosphate (R01561, EC 2.4.2.1). Catalysed by purine-nucleoside phosphorylase: VIBHAR_03374, VIBHAR_05118; purine-nucleoside/S-methyl-5'-thioadenosine phosphorylase / adenosine deaminase: VIBHAR_01006; purine/pyrimidine-nucleoside phosphorylase: VIBHAR_06952.
  Xanthine => Xanthosine 5'-phosphate. Xanthosine 5'-phosphate + Diphosphate <=> Xanthine + 5-Phospho-alpha-D-ribose 1-diphosphate (R02142, EC 2.4.2.22, 2.4.2.8). Catalysed by hypoxanthine phosphoribosyltransferase: VIBHAR_03458; xanthine phosphoribosyltransferase: VIBHAR_01159.
  Xanthosine 5'-phosphate => Xanthosine. Xanthosine 5'-phosphate + H2O <=> Xanthosine + Orthophosphate (R02719, EC 3.1.3.5). Catalysed by 5'-nucleotidase: VIBHAR_01196, VIBHAR_05914; 5'/3'-nucleotidase: VIBHAR_03520; 5'-nucleotidase / UDP-sugar diphosphatase: VIBHAR_01256, VIBHAR_02665.
  Xanthosine <=> Xanthine. Xanthosine + Orthophosphate <=> Xanthine + alpha-D-Ribose 1-phosphate (R02297, EC 2.4.2.1). Catalysed by purine-nucleoside phosphorylase: VIBHAR_03374, VIBHAR_05118; purine/pyrimidine-nucleoside phosphorylase: VIBHAR_06952.
  Allantoate => (S)-Ureidoglycine. Allantoate + H2O <=> (S)-Ureidoglycine + Ammonia + CO2 (R02423, EC 3.5.3.9). Catalysed by allantoate deiminase: VIBHAR_01759.
  P1,P4-Bis(5'-adenosyl)tetraphosphate => ADP. P1,P4-Bis(5'-adenosyl)tetraphosphate + H2O <=> 2 ADP (R00125, EC 3.6.1.41). Catalysed by bis(5'-nucleosyl)-tetraphosphatase (symmetrical): VIBHAR_00806.
  ATP => AMP. ATP + H2O <=> AMP + Diphosphate (R00087, EC 3.6.1.9). Catalysed by nucleoside triphosphate diphosphatase: VIBHAR_03527.
  ATP => 3',5'-Cyclic AMP. ATP <=> 3',5'-Cyclic AMP + Diphosphate (R00089, EC 4.6.1.1). Catalysed by adenylate cyclase, class 1: VIBHAR_00313; adenylate cyclase, class 2: VIBHAR_02204.
  3',5'-Cyclic AMP => AMP. 3',5'-Cyclic AMP + H2O <=> AMP (R00191, EC 3.1.4.53). Catalysed by 3',5'-cyclic-AMP phosphodiesterase: VIBHAR_00872, VIBHAR_02110.
  ATP => dATP. ATP + Formate <=> dATP + CO2 + H2O (R11634, EC 1.1.98.6). Catalysed by ribonucleoside-triphosphate reductase (formate): VIBHAR_05713.
  GMP => IMP. IMP + Ammonia + NADP+ <=> GMP + NADPH + H+ (R01134, EC 1.7.1.7). Catalysed by GMP reductase: VIBHAR_06224.
  GMP <=> Guanosine. ATP + Guanosine <=> ADP + GMP (R01228, EC 2.7.1.73). Catalysed by inosine kinase: VIBHAR_01826, VIBHAR_05942.
  Guanine => GMP. GMP + Diphosphate <=> Guanine + 5-Phospho-alpha-D-ribose 1-diphosphate (R01229, EC 2.4.2.22, 2.4.2.8). Catalysed by hypoxanthine phosphoribosyltransferase: VIBHAR_03458; xanthine phosphoribosyltransferase: VIBHAR_01159.
  dGTP => dGMP. dGTP + H2O <=> dGMP + Diphosphate (R01855, EC 3.6.1.-). Catalysed by XTP/dITP diphosphohydrolase: VIBHAR_03583.
  dGMP <=> Deoxyguanosine. dGMP + H2O <=> Deoxyguanosine + Orthophosphate (R01968, EC 3.1.3.5, 3.1.3.89). Catalysed by 5'-nucleotidase: VIBHAR_01196, VIBHAR_05914; 5'/3'-nucleotidase: VIBHAR_03520; 5'-deoxynucleotidase: VIBHAR_01426; 5'-nucleotidase / UDP-sugar diphosphatase: VIBHAR_01256, VIBHAR_02665.
  dGMP <=> dGDP. ATP + dGMP <=> ADP + dGDP (R02090, EC 2.7.4.8). Catalysed by guanylate kinase: VIBHAR_00630.
  N6-Succino-2-amino-2'-deoxyadenylate => dZMP. N6-Succino-2-amino-2'-deoxyadenylate <=> dZMP + Fumarate (R12851, EC 4.3.2.2). Catalysed by adenylosuccinate lyase: VIBHAR_01822.
  dZMP => dZDP. dZMP + ATP <=> dZDP + ADP (R12852, EC 2.7.4.8). Catalysed by guanylate kinase: VIBHAR_00630.
  dZDP => dZTP. dZDP + ATP <=> dZTP + ADP (R12853, EC 2.7.4.6). Catalysed by nucleoside-diphosphate kinase: VIBHAR_01064.
  Deoxyguanosine <=> Guanine. Deoxyguanosine + Orthophosphate <=> Guanine + 2-Deoxy-D-ribose 1-phosphate (R01969, EC 2.4.2.1). Catalysed by purine-nucleoside phosphorylase: VIBHAR_03374, VIBHAR_05118.
  dGTP => Deoxyguanosine. dGTP + H2O <=> Deoxyguanosine + Triphosphate (R01856, EC 3.1.5.1). Catalysed by dGTPase: VIBHAR_01425.
  GTP => GMP. GTP + H2O <=> GMP + Diphosphate (R00426, EC 3.6.1.9). Catalysed by nucleoside triphosphate diphosphatase: VIBHAR_03527.
  GTP => Guanosine 3'-diphosphate 5'-triphosphate. ATP + GTP <=> AMP + Guanosine 3'-diphosphate 5'-triphosphate (R00429, EC 2.7.6.5). Catalysed by GTP pyrophosphokinase: VIBHAR_03528; GTP diphosphokinase / guanosine-3',5'-bis(diphosphate) 3'-diphosphatase: VIBHAR_00627.
  Guanosine 3'-diphosphate 5'-triphosphate <=> Guanosine 3',5'-bis(diphosphate). Guanosine 3'-diphosphate 5'-triphosphate + H2O <=> Guanosine 3',5'-bis(diphosphate) + Orthophosphate (R03409, EC 3.6.1.11, 3.6.1.40). Catalysed by exopolyphosphatase / guanosine-5'-triphosphate,3'-diphosphate pyrophosphatase: VIBHAR_00339, VIBHAR_01029.
  Guanosine 3',5'-bis(diphosphate) <=> GDP. Guanosine 3',5'-bis(diphosphate) + H2O <=> GDP + Diphosphate (R00336, EC 3.1.7.2). Catalysed by GTP diphosphokinase / guanosine-3',5'-bis(diphosphate) 3'-diphosphatase: VIBHAR_00627.
  GTP => 3',5'-Cyclic GMP. GTP <=> 3',5'-Cyclic GMP + Diphosphate (R00434, EC 4.6.1.1). Catalysed by adenylate cyclase, class 1: VIBHAR_00313; adenylate cyclase, class 2: VIBHAR_02204.
  GTP => dGTP. GTP + Formate <=> dGTP + CO2 + H2O (R11633, EC 1.1.98.6). Catalysed by ribonucleoside-triphosphate reductase (formate): VIBHAR_05713.
  ITP => IDP. ITP + H2O <=> IDP + Orthophosphate (R00719, EC 3.6.1.73). Catalysed by inosine/xanthosine triphosphatase: VIBHAR_01000.
  IDP <=> ITP. ATP + IDP <=> ADP + ITP (R00722, EC 2.7.4.6). Catalysed by nucleoside-diphosphate kinase: VIBHAR_01064.
  ITP => IMP. ITP + H2O <=> IMP + Diphosphate (R00720, EC 3.6.1.66). Catalysed by XTP/dITP diphosphohydrolase: VIBHAR_03583; nucleoside triphosphate diphosphatase: VIBHAR_03527.
  ADP-ribose => D-Ribose 5-phosphate. ADP-ribose + H2O <=> AMP + D-Ribose 5-phosphate (R01054, EC 3.6.1.13, 3.6.1.-). Catalysed by ADP-ribose diphosphatase: VIBHAR_00870, VIBHAR_05669; ADP compounds hydrolase: VIBHAR_00613.
  alpha-D-Ribose 1-phosphate <=> D-Ribose 5-phosphate (R01057, EC 5.4.2.2, 5.4.2.7). Catalysed by phosphoglucomutase: VIBHAR_01345; phosphopentomutase: VIBHAR_03375.
  XTP => Xanthosine 5'-phosphate. XTP + H2O <=> Xanthosine 5'-phosphate + Diphosphate (R02720, EC 3.6.1.66). Catalysed by XTP/dITP diphosphohydrolase: VIBHAR_03583.
  dIDP <=> dITP. ATP + dIDP <=> ADP + dITP (R03530, EC 2.7.4.6). Catalysed by nucleoside-diphosphate kinase: VIBHAR_01064.
  dITP => 2'-Deoxyinosine 5'-phosphate. dITP + H2O <=> 2'-Deoxyinosine 5'-phosphate + Diphosphate (R03531, EC 3.6.1.66). Catalysed by XTP/dITP diphosphohydrolase: VIBHAR_03583.
  2',3'-Cyclic AMP => 3'-AMP. 2',3'-Cyclic AMP + H2O <=> 3'-AMP (R03537, EC 3.1.4.16). Catalysed by 2',3'-cyclic-nucleotide 2'-phosphodiesterase / 3'-nucleotidase: VIBHAR_00764.
  3'-AMP => Adenosine. 3'-AMP + H2O <=> Adenosine + Orthophosphate (R01562, EC 3.1.3.6). Catalysed by 2',3'-cyclic-nucleotide 2'-phosphodiesterase / 3'-nucleotidase: VIBHAR_00764; 5'/3'-nucleotidase: VIBHAR_03520.
  2',3'-Cyclic GMP => Guanosine 3'-phosphate. 2',3'-Cyclic GMP + H2O <=> Guanosine 3'-phosphate (R05135, EC 3.1.4.16). Catalysed by 2',3'-cyclic-nucleotide 2'-phosphodiesterase / 3'-nucleotidase: VIBHAR_00764.
  Guanosine 3'-phosphate => Guanosine. Guanosine 3'-phosphate + H2O <=> Guanosine + Orthophosphate (R02148, EC 3.1.3.6). Catalysed by 2',3'-cyclic-nucleotide 2'-phosphodiesterase / 3'-nucleotidase: VIBHAR_00764; 5'/3'-nucleotidase: VIBHAR_03520.
  Sulfate => Adenylyl sulfate. ATP + Sulfate <=> Diphosphate + Adenylyl sulfate (R00529, EC 2.7.7.4). Catalysed by sulfate adenylyltransferase subunit 1: VIBHAR_00767; sulfate adenylyltransferase subunit 2: VIBHAR_00766.
  Adenylyl sulfate => 3'-Phosphoadenylyl sulfate. ATP + Adenylyl sulfate <=> ADP + 3'-Phosphoadenylyl sulfate (R00509, EC 2.7.1.25). Catalysed by adenylylsulfate kinase: VIBHAR_00769.

Modules complete in this genome:
  De novo purine biosynthesis, PRPP + glutamine => IMP (M00048)
  Adenine ribonucleotide biosynthesis, IMP => ADP,ATP (M00049)
  Guanine ribonucleotide biosynthesis, IMP => GDP,GTP (M00050)
  Deoxyribonucleotide biosynthesis, ADP/GDP/CDP/UDP => dATP/dGTP/dCTP/dUTP (M00053)
  PRPP biosynthesis, ribose-5P => PRPP (M00005)
